EMBL GEMs Tropicibacter multivorans CECT 7557: Transport, extracellular
Organism: Tropicibacter multivorans CECT 7557
20 reactions and 16 genes.
The model file names no subsystems; reactions are grouped by the subsystem or pathway that their identifiers have in BiGG, VMH, KEGG or MetaCyc, so a group may be only a fragment of its pathway.

1. Acetaldehyde reversible transport (ACALDt)
   Acetaldehyde [extracellular space] <=> Acetaldehyde [cytosol]
   Genes: none (spontaneous)

2. L alanine reversible transport via proton symport (ALAt2r)
   L-Alanine [extracellular space] + H+ [extracellular space] <=> L-Alanine [cytosol] + H+ [cytosol]
   Genes: WP_058288472.1

3. Choline transport via proton symport (CHLt2)
   Choline [extracellular space] + H+ [extracellular space] <=> Choline [cytosol] + H+ [cytosol]
   Genes: WP_058290350.1

4. CO2 transporter via diffusion (CO2t)
   CO2 [extracellular space] <=> CO2 [cytosol]
   Genes: none (spontaneous)

5. Deoxyribose transport via ABC system (DRIBabc)
   ATP [cytosol] + H2O [cytosol] + Deoxyribose [extracellular space] => ADP [cytosol] + H+ [cytosol] + Phosphate [cytosol] + Deoxyribose [cytosol]

6. Ethanolamine transport via diffusion  extracellular (ETHAt)
   Ethanolamine [extracellular space] <=> Ethanolamine [cytosol]

7. H2O transport via diffusion (H2Ot)
   H2O [extracellular space] <=> H2O [cytosol]
   Genes: WP_074941827.1 (can also be spontaneous)

8. H2St
   Hydrogen sulfide [extracellular space] <=> Hydrogen sulfide [cytosol]
   Genes: none (spontaneous)

9. Potassium reversible transport  via proton symport (Kt2r)
   H+ [extracellular space] + Potassium [extracellular space] => H+ [cytosol] + Potassium [cytosol]
   Genes: WP_058289773.1 or WP_058290065.1

10. Lactose transport via proton symport (LCTSt)
   H+ [extracellular space] + Lactose [extracellular space] <=> H+ [cytosol] + Lactose [cytosol]

11. Melibiose transport in via symport (MELIBt2)
   H+ [extracellular space] + Melibiose [extracellular space] => H+ [cytosol] + Melibiose [cytosol]

12. Sodium proton antiporter  HNA is 11 (NAt3_1)
   Sodium [cytosol] + H+ [extracellular space] => H+ [cytosol] + Sodium [extracellular space]
   Genes: WP_058291353.1 or WP_058291354.1 or WP_058291355.1 or WP_058291356.1 or WP_058291357.1 or WP_082626641.1

13. Ammonia reversible transport (NH4t)
   Ammonium [extracellular space] <=> Ammonium [cytosol]
   Genes: WP_058290142.1 (can also be spontaneous)

14. NO transport (diffusion) (NOt)
   Nitric oxide [extracellular space] <=> Nitric oxide [cytosol]

15. O2 transport  diffusion (O2t)
   O2 [extracellular space] <=> O2 [cytosol]
   Genes: none (spontaneous)

16. Phosphate reversible transport via symport (PIt2r)
   H+ [extracellular space] + Phosphate [extracellular space] <=> H+ [cytosol] + Phosphate [cytosol]
   Genes: WP_058289198.1

17. Pyridoxine transport via diffusion (PYDXNtr)
   Pyridoxine [extracellular space] <=> Pyridoxine [cytosol]

18. SO4t4 2 (SO4t4_2)
   2 Sodium [extracellular space] + Sulfate [extracellular space] => 2 Sodium [cytosol] + Sulfate [cytosol]
   Genes: WP_058291215.1

19. Spermidine transport out via proton antiport (SPMDt3)
   Spermidine [cytosol] + H+ [extracellular space] => H+ [cytosol] + Spermidine [extracellular space]
   Genes: WP_058289890.1

20. Uracil transport via facilated diffusion (URAt)
   Uracil [extracellular space] <=> Uracil [cytosol]
   Genes: WP_058289704.1